EMBL GEMs Oscillatoriales cyanobacterium JSC 12: Galactose metabolism
Organism: Oscillatoriales cyanobacterium JSC 12
4 reactions and 1 gene.
The model file names no subsystems; reactions are grouped by the subsystem or pathway that their identifiers have in BiGG, VMH, KEGG or MetaCyc, so a group may be only a fragment of its pathway.

1. 6-phospho-beta-galactosidase (6PGALSZ)
   H2O + Lactose-6-phosphate → D-Glucose + D-Galactose 6-phosphate  (cytosol)
   Genes: WP_009556664.1

2. Galactose-6-phosphate isomerase (GAL6PI)
   D-Galactose 6-phosphate ⇌ D-Tagatose 6-phosphate  (cytosol)

3. Beta-glucuronidase (tryptophanyl) (GLCAASE3)
   H2O + Tryptophanyl-beta-D-glucuronide → D-Glucuronate + H+ + L-Tryptophan  (cytosol)

4. Glucuronosyltransferase (tryptophanyl) (GLCURT)
   L-Tryptophan + UDP-D-glucuronate ⇌ UDP + Tryptophanyl-beta-D-glucuronide  (cytosol)